# Sulfur metabolism - Desulfomicrobium sp. ZS1
KEGG pathway desu00920
Organism: Desulfomicrobium sp. ZS1 (Prokaryotes > Bacteria > Thermodesulfobacteriota > Desulfomicrobium)
Projected from a reference pathway through KEGG orthologs, so not all of it need apply to this organism.
Class: Metabolism > Energy metabolism

Dissimilatory sulfate reduction, sulfate => H2S (module M00596, complete in this genome)
1. Sulfate <=> Adenylyl sulfate. ATP + Sulfate <=> Diphosphate + Adenylyl sulfate (R00529, EC 2.7.7.4). Catalysed by sulfate adenylyltransferase: NLA06_12700, sat (NLA06_15970).
2. Adenylyl sulfate <=> Sulfite. AMP + Sulfite + FAD <=> Adenylyl sulfate + FADH2 (R08553, EC 1.8.99.2). Catalysed by adenylylsulfate reductase, subunit A: aprA (NLA06_15980); adenylylsulfate reductase, subunit B: aprB (NLA06_15975).
3. Sulfite <=> Protein-trisulfide. Protein-trisulfide + NAD+ + 3 H2O <=> Protein dithiol + Sulfite + NADH + H+ (R00861, EC 1.8.1.22). Catalysed by dissimilatory sulfite reductase alpha subunit: dsrA (NLA06_11465); dissimilatory sulfite reductase beta subunit: dsrB (NLA06_11460).
4. Protein-trisulfide <=> Hydrogen sulfide. Hydrogen sulfide + Protein dithiol + 2 p-Benzoquinone <=> Protein-trisulfide + 2 Hydroquinone (R13227, EC 1.8.5.10). Catalysed by [DsrC]-trisulfide reductase subunit M: dsrM (NLA06_11510); [DsrC]-trisulfide reductase subunit K: NLA06_11505; [DsrC]-trisulfide reductase subunit J: dsrJ (NLA06_11500); [DsrC]-trisulfide reductase subunit O: NLA06_11495; [DsrC]-trisulfide reductase subunit P: nrfD (NLA06_11490).

Cysteine biosynthesis, serine => cysteine (module M00021, complete in this genome)
1. L-Serine => O-Acetyl-L-serine. L-Serine + Acetyl-CoA <=> O-Acetyl-L-serine + CoA (R00586, EC 2.3.1.30). Catalysed by serine O-acetyltransferase: NLA06_05655.
2. O-Acetyl-L-serine + Hydrogen sulfide => L-Cysteine. O-Acetyl-L-serine + Hydrogen sulfide <=> L-Cysteine + Acetate (R00897, EC 2.5.1.47). Catalysed by cysteine synthase: cysK (NLA06_05650).

Further reactions
- 3'-Phosphoadenylyl sulfate => Sulfite. Thioredoxin + 3'-Phosphoadenylyl sulfate <=> Thioredoxin disulfide + Sulfite + Adenosine 3',5'-bisphosphate (R02021, EC 1.8.4.8). Catalysed by phosphoadenosine phosphosulfate reductase: NLA06_04960.
- 3'-Phosphoadenylyl sulfate => Adenylyl sulfate. 3'-Phosphoadenylyl sulfate + H2O <=> Adenylyl sulfate + Orthophosphate (R00508, EC 3.1.3.7). Catalysed by 3'(2'), 5'-bisphosphate nucleotidase: cysQ (NLA06_09950), cysQ (NLA06_12705); bifunctional oligoribonuclease and PAP phosphatase NrnA: NLA06_00830.
- Methanethiol => Dimethyl sulfide. S-Adenosyl-L-methionine + Methanethiol <=> S-Adenosyl-L-homocysteine + Dimethyl sulfide (R11546, EC 2.1.1.334). Catalysed by methanethiol S-methyltransferase: NLA06_14680.
- Thiosulfate <=> Hydrogen sulfide + Sulfite. Thiosulfate + Menaquinol <=> Sulfite + Hydrogen sulfide + Menaquinone (R10149, EC 1.8.5.5). Catalysed by thiosulfate reductase / polysulfide reductase chain A: NLA06_10375, NLA06_12095, NLA06_14260.
- L-Homoserine => O-Succinyl-L-homoserine. Succinyl-CoA + L-Homoserine <=> CoA + O-Succinyl-L-homoserine (R01777, EC 2.3.1.46). Catalysed by homoserine O-acetyltransferase/O-succinyltransferase: NLA06_02365.
- Trithionate + HO- + NAD+ + 2 H2O <=> 3 HSO3- + NADH + H+ (R00295, EC 1.8.1.22). Catalysed by dissimilatory sulfite reductase alpha subunit: dsrA; dissimilatory sulfite reductase beta subunit: dsrB.

Modules complete in this genome
- Cysteine biosynthesis, serine => cysteine (M00021)
- Dissimilatory sulfate reduction, sulfate => H2S (M00596)
